EMBL GEMs Lysobacter dokdonensis DS 58: Cofactor and Prosthetic Group Biosynthesis
Organism: Lysobacter dokdonensis DS 58
128 reactions and 103 genes.
The model file names no subsystems; reactions are grouped by the subsystem or pathway that their identifiers have in BiGG, VMH, KEGG or MetaCyc, so a group may be only a fragment of its pathway.

reaction | equation | compartment | EC | gene rule | PMID
4-aminobenzoate synthase | 4-amino-4-deoxychorismate => 4-Aminobenzoate + H+ + Pyruvate | cytosol | 4.1.3.38 | WP_036169046.1 or WP_052116304.1 | -
Dihydropteroate synthase | 4-Aminobenzoate + 6-hydroxymethyl-dihydropterin pyrophosphate => Dihydropteroate + Diphosphate | cytosol | 2.5.1.15 | WP_036167313.1 | -
Dihydrofolate synthase | ATP + Dihydropteroate + L-Glutamate => ADP + 7,8-Dihydrofolate + H+ + Phosphate | cytosol | 6.3.2.17 | WP_036167652.1 | -
Dihydrofolate reductase | 7,8-Dihydrofolate + H+ + Nicotinamide adenine dinucleotide phosphate - reduced <=> Nicotinamide adenine dinucleotide phosphate + 5,6,7,8-Tetrahydrofolate | cytosol | 1.5.1.3 | WP_036164421.1 or WP_036169160.1 | -
1-deoxy-D-xylulose 5-phosphate synthase | Glyceraldehyde 3-phosphate + H+ + Pyruvate => CO2 + 1-deoxy-D-xylulose 5-phosphate | cytosol | 2.2.1.7 | WP_036169903.1 | -
1-deoxy-D-xylulose reductoisomerase | 1-deoxy-D-xylulose 5-phosphate + H+ + Nicotinamide adenine dinucleotide phosphate - reduced => 2-C-methyl-D-erythritol 4-phosphate + Nicotinamide adenine dinucleotide phosphate | cytosol | 1.1.1.267 | WP_036165293.1 | -
2-C-methyl-D-erythritol 4-phosphate cytidylyltransferase | 2-C-methyl-D-erythritol 4-phosphate + CTP + H+ => 4-(cytidine 5'-diphospho)-2-C-methyl-D-erythritol + Diphosphate | cytosol | 2.7.7.60 | WP_036167277.1 | -
4-(cytidine 5'-diphospho)-2-C-methyl-D-erythritol kinase | 4-(cytidine 5'-diphospho)-2-C-methyl-D-erythritol + ATP => 2-phospho-4-(cytidine 5'-diphospho)-2-C-methyl-D-erythritol + ADP + H+ | cytosol | 2.7.1.148 | WP_036167808.1 | -
2-C-methyl-D-erythritol 2,4-cyclodiphosphate synthase | 2-phospho-4-(cytidine 5'-diphospho)-2-C-methyl-D-erythritol => 2-C-methyl-D-erythritol 2,4-cyclodiphosphate + CMP | cytosol | 4.6.1.12 | WP_036167282.1 | -
2C-methyl-D-erythritol 2,4 cyclodiphosphate dehydratase | 2-C-methyl-D-erythritol 2,4-cyclodiphosphate + Nicotinamide adenine dinucleotide - reduced => 1-hydroxy-2-methyl-2-(E)-butenyl 4-diphosphate + H2O + Nicotinamide adenine dinucleotide | cytosol | - | WP_036165512.1 | -
1-hydroxy-2-methyl-2-(E)-butenyl 4-diphosphate reductase (dmpp) | H+ + 1-hydroxy-2-methyl-2-(E)-butenyl 4-diphosphate + Nicotinamide adenine dinucleotide - reduced => Dimethylallyl diphosphate + H2O + Nicotinamide adenine dinucleotide | cytosol | 1.17.1.2 | WP_036166651.1 or WP_036168852.1 | -
Dimethylallyltranstransferase | Dimethylallyl diphosphate + Isopentenyl diphosphate => Geranyl diphosphate + Diphosphate | cytosol | 2.5.1.1 | WP_036165335.1 | -
Geranyltranstransferase | Geranyl diphosphate + Isopentenyl diphosphate => Farnesyl diphosphate + Diphosphate | cytosol | 2.5.1.10 | WP_036165335.1 | -
Heme O synthase | Farnesyl diphosphate + H2O + Protoheme => Heme O + Diphosphate | cytosol | 2.5.1.- | WP_036171031.1 | -
Octaprenyl pyrophosphate synthase | Farnesyl diphosphate + 5 Isopentenyl diphosphate => All-trans-Octaprenyl diphosphate + 5 Diphosphate | cytosol | 2.5.1.90 | WP_084073726.1 | -
1,4-dihydroxy-2-naphthoate octaprenyltransferase | 1,4-Dihydroxy-2-naphthoate + All-trans-Octaprenyl diphosphate => 2-Demethylmenaquinone 8 + CO2 + H+ + Diphosphate | cytosol | - | - | -
S-adenosylmethione:2-demethylmenaquinone methyltransferase | 2-Demethylmenaquinone 8 + S-Adenosyl-L-methionine => S-Adenosyl-L-homocysteine + H+ + Menaquinone 8 | cytosol | - | WP_036171428.1 | -
Hydroxybenzoate octaprenyltransferase | 4-Hydroxybenzoate + All-trans-Octaprenyl diphosphate => 3-Octaprenyl-4-hydroxybenzoate + Diphosphate | cytosol | 2.5.1.39 | WP_036170259.1 | -
Octaprenyl-hydroxybenzoate decarboxylase | 3-Octaprenyl-4-hydroxybenzoate + H+ => 2-Octaprenylphenol + CO2 | cytosol | 4.1.1.98 | - | -
2-Octaprenylphenol hydroxylase | 2-Octaprenylphenol + 0.5 O2 => 2-Octaprenyl-6-hydroxyphenol | cytosol | - | WP_036166084.1 | -
Undecaprenyl diphosphate synthase | Farnesyl diphosphate + 8 Isopentenyl diphosphate => 8 Diphosphate + Undecaprenyl diphosphate | cytosol | 2.5.1, 2.5.1.31, 2.5.1. | WP_052116066.1 | -
1-hydroxy-2-methyl-2-(E)-butenyl 4-diphosphate reductase (ipdp) | H+ + 1-hydroxy-2-methyl-2-(E)-butenyl 4-diphosphate + Nicotinamide adenine dinucleotide - reduced => H2O + Isopentenyl diphosphate + Nicotinamide adenine dinucleotide | cytosol | 1.17.1.2 | WP_036166651.1 or WP_036168852.1 | -
Pyridoxine 5'-phosphate synthase | 1-deoxy-D-xylulose 5-phosphate + Nicotinamide adenine dinucleotide + O-Phospho-4-hydroxy-L-threonine => CO2 + H+ + 2 H2O + Nicotinamide adenine dinucleotide - reduced + Pyridoxine 5'-phosphate + Phosphate | cytosol | - | WP_036168721.1 and WP_084073527.1 | -
Pyridoxine 5'-phosphate oxidase | O2 + Pyridoxine 5'-phosphate => Hydrogen peroxide + Pyridoxal 5'-phosphate | cytosol | 1.4.3.5 | WP_036166950.1 or WP_036172095.1 | -
D-alanine transaminase | D-Alanine + Pyridoxal 5'-phosphate => Pyridoxamine 5'-phosphate + Pyruvate | cytosol | - | WP_036164283.1 or WP_036170443.1 or (WP_036164283.1 and WP_036170443.1) | -
Hypothetical enyme | H2O + Pyridoxamine 5'-phosphate => Phosphate + Pyridoxamine | cytosol | 3.1.3.74 | - | -
Pyridoxamine 5'-phosphate oxidase | H2O + O2 + Pyridoxamine 5'-phosphate => Hydrogen peroxide + Ammonium + Pyridoxal 5'-phosphate | cytosol | 1.4.3.5 | WP_036166950.1 or WP_036172095.1 | -
Alanine transaminase | L-Alanine + Pyridoxal 5'-phosphate => Pyridoxamine 5'-phosphate + Pyruvate | cytosol | - | WP_036164283.1 or WP_036170443.1 or (WP_036164283.1 and WP_036170443.1) | -
Thiazole phosphate synthesis | ATP + L-Cysteine + 1-deoxy-D-xylulose 5-phosphate + L-Tyrosine => 4-Methyl-5-(2-phosphoethyl)-thiazole + L-Alanine + AMP + CO2 + H+ + H2O + Diphosphate + 4-Hydroxy-benzyl alcohol | cytosol | - | WP_036169437.1 | -
Thiamine-phosphate diphosphorylase | 2-Methyl-4-amino-5-hydroxymethylpyrimidine diphosphate + 4-Methyl-5-(2-phosphoethyl)-thiazole + H+ => Diphosphate + Thiamin monophosphate | cytosol | 2.5.1.3 | WP_036166913.1 | -
Thiamine-phosphate kinase | ATP + Thiamin monophosphate => ADP + Thiamine diphosphate | cytosol | 2.7.4.16 | WP_036169437.1 | -
Thiamin pyrophosphatase | H2O + Thiamine diphosphate => H+ + Phosphate + Thiamin monophosphate | cytosol | 3.6.1.15 | WP_084073513.1 | -
Thiazole phosphate synthesis | ATP + Dehydroglycine + 1-deoxy-D-xylulose 5-phosphate + H+ + IscS with bound sulfur + Nicotinamide adenine dinucleotide phosphate - reduced => 4-Methyl-5-(2-phosphoethyl)-thiazole + AMP + CO2 + 2 H2O + IscS sulfur acceptor protein + Nicotinamide adenine dinucleotide phosphate + Diphosphate | cytosol | - | - | -
ISC Cysteine desulfuration | L-Cysteine + IscS sulfur acceptor protein => L-Alanine + IscS with bound sulfur | cytosol | - | - | -
MoaD sulfuration (nadh, assumed) | IscS with bound sulfur + MoaD Protein with bound AMP + Nicotinamide adenine dinucleotide - reduced => AMP + IscS sulfur acceptor protein + MoaD Protein with thiocarboxylate + Nicotinamide adenine dinucleotide | cytosol | - | - | -
Molybdopterin synthase | Cyclic pyranopterin monophosphate + Cu2+ + 2 MoaD Protein with thiocarboxylate => 5 H+ + 2 MoaD Protein with carboxylate + Molybdopterin | cytosol | - | WP_036169084.1 and WP_036169085.1 | -
Molybdopterin synthase sulfurylase | ATP + H+ + MoaD Protein with carboxylate => MoaD Protein with bound AMP + Diphosphate | cytosol | - | WP_036164736.1 | -
Molybdopterin adenylyltransferase | ATP + H+ + Molybdopterin => Adenylated molybdopterin + Diphosphate | cytosol | 2.7.7.75 | WP_036167819.1 | -
Bis-molybdenum cofactor synthase | Molybdenum cofactor + Adenylated molybdopterin => AMP + Bis-molybdenum cofactor + Cu2+ | cytosol | - | WP_036168885.1 | -
Bis-molybdopterin guanine dinucleotide synthase (single GDP) | Bis-molybdenum cofactor + GTP + H+ => Bis-molybdopterin mono-guanine dinucleotide + Diphosphate | cytosol | - | WP_036168883.1 | -
Bis-molybdopterin guanine dinucleotide synthase | Bis-molybdopterin mono-guanine dinucleotide + GTP + H+ => Bis-molybdopterin guanine dinucleotide + Diphosphate | cytosol | - | WP_036168883.1 | -
Molybdenum cofactor synthase | 2 H+ + Molybdate + Adenylated molybdopterin => AMP + Cu2+ + H2O + Molybdenum cofactor | cytosol | - | WP_036168885.1 | -
S-adenosylmethione:2-demthylmenaquinole methyltransferase (menaquinone 8) | 2-Demethylmenaquinol 8 + S-Adenosyl-L-methionine => S-Adenosyl-L-homocysteine + H+ + Menaquinol 8 | cytosol | 2.1.1.163 | WP_036171428.1 | -
4-amino-2-methyl-5-phosphomethylpyrimidine synthetase | 5-amino-1-(5-phospho-D-ribosyl)imidazole + H2O => 4-Amino-2-methyl-5-phosphomethylpyrimidine + 2 Formate + 4 H+ | cytosol | - | WP_036170721.1 | -
Phosphomethylpyrimidine kinase | 4-Amino-2-methyl-5-phosphomethylpyrimidine + ATP => 2-Methyl-4-amino-5-hydroxymethylpyrimidine diphosphate + ADP | cytosol | 2.7.4.7 | WP_036166913.1 | -
2-Methyl-4-amino-5-hydroxymethylpyrimidine diphosphatase | 2-Methyl-4-amino-5-hydroxymethylpyrimidine diphosphate + H2O => 4-Amino-2-methyl-5-phosphomethylpyrimidine + H+ + Phosphate | cytosol | - | WP_084073513.1 | -
4-amino-2-methyl-5-phosphomethylpyrimidine synthetase | 5-amino-1-(5-phospho-D-ribosyl)imidazole + H2O + Nicotinamide adenine dinucleotide => 4-Amino-2-methyl-5-phosphomethylpyrimidine + 2 Formate + 3 H+ + Nicotinamide adenine dinucleotide - reduced | cytosol | - | WP_036170721.1 | -
Aspartate 1-decarboxylase | L-Aspartate + H+ => Beta-Alanine + CO2 | cytosol | 4.1.1.15 | WP_036164929.1 or WP_036166943.1 | -
Pantothenate synthase | Beta-Alanine + ATP + (R)-Pantoate => AMP + H+ + (R)-Pantothenate + Diphosphate | cytosol | 6.3.2.1 | WP_036166941.1 | -
Pantothenate kinase | ATP + (R)-Pantothenate => D-4'-Phosphopantothenate + ADP + H+ | cytosol | 2.7.1.33 | WP_036171113.1 | -
L-aspartate oxidase | L-Aspartate + Ubiquinone-8 => H+ + Iminoaspartate + Ubiquinol-8 | cytosol | - | - | -
Quinolinate synthase | Dihydroxyacetone phosphate + Iminoaspartate => 2 H2O + Phosphate + Quinolinate | cytosol | 2.5.1.72 | - | -
Nicotinate-nucleotide diphosphorylase (carboxylating) | 2 H+ + 5-Phospho-alpha-D-ribose 1-diphosphate + Quinolinate => CO2 + Nicotinate D-ribonucleotide + Diphosphate | cytosol | 2.4.2.19 | WP_036169972.1 | -
Biotin synthase (ala-L producing) | L-Cysteine + Dethiobiotin => L-Alanine + Biotin + 2 H+ | cytosol | - | WP_036170253.1 | -
Biotin synthase | Dethiobiotin + 2 Sulfur <=> Biotin + Hydrogen sulfide | cytosol | 2.8.1.6 | - | -
Biotin synthase | S-Adenosyl-L-methionine + Dethiobiotin + Sulfur => Biotin + 5'-Deoxyadenosine + H+ + L-Methionine | cytosol | 2.8.1.6 | WP_036170253.1 | -
5'-deoxyadenosine nuclosidase | 5'-Deoxyadenosine + H2O => 5'-deoxyribose + Adenine | cytosol | - | - | -
Cyclic pyranopterin monophosphate synthase | GTP + H2O => Cyclic pyranopterin monophosphate + Diphosphate | cytosol | 4.1.99.18 | WP_036169088.1 and WP_052116301.1 | -
3,4-Dihydroxy-2-butanone-4-phosphate synthase | D-Ribulose 5-phosphate => 3,4-dihydroxy-2-butanone 4-phosphate + Formate + H+ | cytosol | 4.1.99.12 | WP_036164298.1 | -
Riboflavin synthase | 4-(1-D-Ribitylamino)-5-aminouracil + 3,4-dihydroxy-2-butanone 4-phosphate => 6,7-Dimethyl-8-(1-D-ribityl)lumazine + 2 H2O + Phosphate | cytosol | 2.5.1.78 | WP_036169441.1 | -
Riboflavin synthase | 2 6,7-Dimethyl-8-(1-D-ribityl)lumazine => 4-(1-D-Ribitylamino)-5-aminouracil + Riboflavin | cytosol | 2.5.1.9 | WP_036164292.1 or WP_036169441.1 | -
Riboflavin kinase | ATP + Riboflavin => ADP + FMN + H+ | cytosol | 2.7.1.26 | WP_036166645.1 | -
FMN adenylyltransferase | ATP + FMN + H+ => Flavin adenine dinucleotide oxidized + Diphosphate | cytosol | 2.7.7.2 | WP_036166645.1 | -
FMN reductase | FMN + H+ + Nicotinamide adenine dinucleotide phosphate - reduced => Reduced FMN + Nicotinamide adenine dinucleotide phosphate | cytosol | 1.5.1.39 | WP_036164685.1 | -
2,3-dihydroxybenzoylserine hydrolase | 2,3-dihydroxybenzoylserine + H2O => 2,3-Dihydroxybenzoate + L-Serine | cytosol | - | - | -
2,3-dihydroxybenzoate adenylate synthase | 2,3-Dihydroxybenzoate + ATP + H+ => (2,3-Dihydroxybenzoyl)adenylate + Diphosphate | cytosol | 2.7.7.58 | - | -
Enterochelin synthase | 3 (2,3-Dihydroxybenzoyl)adenylate + 3 L-seryl-AMP => 6 AMP + Enterochelin + 6 H+ | cytosol | - | - | -
(L-seryl)adenylate synthase | ATP + H+ + L-Serine <=> Diphosphate + L-seryl-AMP | cytosol | - | WP_052116269.1 | -
1,4-dihydroxy-2-napthoyl-CoA synthase | H+ + O-Succinylbenzoyl-CoA => 1,4-dihydroxy-2-napthoyl-CoA + H2O | cytosol | - | - | -
1,4-dihydroxy-2-napthoyl-CoA thioesterase | 1,4-dihydroxy-2-napthoyl-CoA + H2O => Coenzyme A + 1,4-Dihydroxy-2-naphthoate + H+ | cytosol | - | WP_036169514.1 | -
Erythrose 4-phosphate dehydrogenase | D-Erythrose 4-phosphate + H2O + Nicotinamide adenine dinucleotide <=> 4-Phospho-D-erythronate + 2 H+ + Nicotinamide adenine dinucleotide - reduced | cytosol | 1.2.1.72 | WP_036170158.1 | -
Erythronate 4-phosphate (4per) dehydrogenase | 4-Phospho-D-erythronate + Nicotinamide adenine dinucleotide <=> H+ + Nicotinamide adenine dinucleotide - reduced + 2-Oxo-3-hydroxy-4-phosphobutanoate | cytosol | 1.1.1.290 | WP_036167656.1 | -
O-Phospho-4-hydroxy-L-threonine:2-oxoglutarate aminotransferase | L-Glutamate + 2-Oxo-3-hydroxy-4-phosphobutanoate <=> 2-Oxoglutarate + O-Phospho-4-hydroxy-L-threonine | cytosol | 2.6.1.52 | WP_036168412.1 | -
GDP diphosphokinase | ATP + GDP => AMP + H+ + Guanosine 3',5'-bis(diphosphate) | cytosol | 2.7.6.5 | WP_036165944.1 or WP_084073553.1 | -
Guanosine-3',5'-bis(diphosphate) 3'-diphosphatase | H2O + Guanosine 3',5'-bis(diphosphate) => GDP + Diphosphate | cytosol | 3.1.7.2 | WP_036165944.1 | -
Gamma-glutamylcysteine synthetase | ATP + L-Cysteine + L-Glutamate => ADP + Gamma-L-Glutamyl-L-cysteine + H+ + Phosphate | cytosol | 6.3.2.2 | - | -
Glutathione synthetase | ATP + Gamma-L-Glutamyl-L-cysteine + Glycine => ADP + Reduced glutathione + H+ + Phosphate | cytosol | 6.3.2.3 | WP_036169629.1 | -
Formaldehyde glutathione ligase (spontaneous) | Formaldehyde + Reduced glutathione <=> Hydroxymethylglutathione | cytosol | 4.4.1.22 | none (spontaneous) | -
Formaldehyde dehydrogenase | Hydroxymethylglutathione + Nicotinamide adenine dinucleotide <=> S-Formylglutathione + H+ + Nicotinamide adenine dinucleotide - reduced | cytosol | 1.1.1, 1.1.1.284 | WP_036170364.1 | -
S-Formylglutathione hydralase | S-Formylglutathione + H2O => Formate + Reduced glutathione + H+ | cytosol | 3.1.2.12 | WP_036170366.1 | -
Glutathione oxidoreductase | Oxidized glutathione + H+ + Nicotinamide adenine dinucleotide phosphate - reduced <=> 2 Reduced glutathione + Nicotinamide adenine dinucleotide phosphate | cytosol | 1.8.1.7 | - | -
Glutathione hydralase (periplasmic) | Reduced glutathione + H2O => Cys-Gly + L-Glutamate | periplasm | 3.4.19, 3.4.19.13 | WP_036169821.1 | -
GTP cyclohydrolase I | GTP + H2O => 2-Amino-4-hydroxy-6-(erythro-1,2,3-trihydroxypropyl)dihydropteridine triphosphate + Formate + H+ | cytosol | 3.5.4.16 | WP_036165403.1 or WP_036170237.1 or WP_052116398.1 | -
Dihydroneopterin triphosphate pyrophosphatase | 2-Amino-4-hydroxy-6-(erythro-1,2,3-trihydroxypropyl)dihydropteridine triphosphate + H2O => Dihydroneopterin monophosphate + H+ + Diphosphate | cytosol | 3.6.1.67 | WP_036166328.1 or WP_036169447.1 or WP_036170607.1 | -
Dihydroneopterin monophosphate dephosphorylase | Dihydroneopterin monophosphate + H2O => Dihydroneopterin + Phosphate | cytosol | 3.6.1.- | WP_036166328.1 or WP_036169447.1 or WP_036170607.1 | -
Dihydroneopterin aldolase reversible | Dihydroneopterin <=> 6-hydroxymethyl dihydropterin + Glycolaldehyde | cytosol | 4.1.2.25 | WP_036170827.1 | -
6-hydroxymethyl-dihydropterin pyrophosphokinase | 6-hydroxymethyl dihydropterin + ATP => 6-hydroxymethyl-dihydropterin pyrophosphate + AMP + H+ | cytosol | 2.7.6.3 | WP_036166936.1 | -
GTP cyclohydrolase II (25drapp) | GTP + 3 H2O => 2,5-Diamino-6-(ribosylamino)-4-(3H)-pyrimidinone 5'-phosphate + Formate + 2 H+ + Diphosphate | cytosol | 3.5.4.25 | - | -
Diaminohydroxyphosphoribosylaminopryrimidine deaminase (25drapp) | 2,5-Diamino-6-(ribosylamino)-4-(3H)-pyrimidinone 5'-phosphate + H+ + H2O => 5-Amino-6-(5'-phosphoribosylamino)uracil + Ammonium | cytosol | 3.5.4.26 | WP_036164338.1 | -
5-amino-6-(5-phosphoribosylamino)uracil reductase | 5-Amino-6-(5'-phosphoribosylamino)uracil + H+ + Nicotinamide adenine dinucleotide phosphate - reduced => 5-Amino-6-(5'-phosphoribitylamino)uracil + Nicotinamide adenine dinucleotide phosphate | cytosol | 1.1.1.193 | WP_036164338.1 | -
Pyrimidine phosphatase | 5-Amino-6-(5'-phosphoribitylamino)uracil + H2O => 4-(1-D-Ribitylamino)-5-aminouracil + Phosphate | cytosol | 3.1.3.- | - | -
GTP diphosphokinase | ATP + GTP => AMP + Guanosine 3'-diphosphate 5'-triphosphate + H+ | cytosol | 2.7.6.5 | WP_084073553.1 | -
Guanosine 3'-diphosphate 5'-triphosphate 3'-diphosphatase | Guanosine 3'-diphosphate 5'-triphosphate + H2O => GTP + Diphosphate | cytosol | 3.1.7.2 | WP_036165944.1 | -
Guanosine-5'-triphosphate,3'-diphosphate diphosphatase | Guanosine 3'-diphosphate 5'-triphosphate + H2O => H+ + Phosphate + Guanosine 3',5'-bis(diphosphate) | cytosol | 3.6.1.40 | WP_084073434.1 | -
Hydroxymethylpyrimidine kinase (ATP) | 4-Amino-5-hydroxymethyl-2-methylpyrimidine + ATP => 4-Amino-2-methyl-5-phosphomethylpyrimidine + ADP + H+ | cytosol | 2.7.1.49 | WP_036166913.1 | -
Lipoyl(octanoyl) transferase | H+ + Octanoyl-ACP (n-C8:0ACP) => Acyl carrier protein + Octanoate (protein bound) | cytosol | - | WP_036171640.1 | -
Lipoate synthase | [4Fe-4S] iron-sulfur cluster + 2 S-Adenosyl-L-methionine + H+ + Nicotinamide adenine dinucleotide + Octanoate (protein bound) => [2Fe-2S] iron-sulfur cluster + 2 5'-Deoxyadenosine + 2 Fe2+ + Lipoate (protein bound) + 2 L-Methionine + Nicotinamide adenine dinucleotide - reduced | cytosol | - | WP_036171375.1 | -
Biotin synthase | [2Fe-2S] iron-sulfur cluster + S-Adenosyl-L-methionine + Dethiobiotin => [2Fe-1S] desulfurated iron-sulfur cluster + Biotin + 5'-Deoxyadenosine + H+ + L-Methionine | cytosol | - | WP_036170253.1 | -
SUF [2Fe-2S] regeneration | [2Fe-1S] desulfurated iron-sulfur cluster + ATP + H2O + SufBCD scaffold complex + SufSE with bound sulfur => ADP + 5 H+ + Phosphate + SufBCD with bound [2Fe-2S] cluster + SufSE sulfur acceptor complex | cytosol | - | WP_036170043.1 and WP_036171806.1 and WP_036171809.1 and WP_036171813.1 and WP_036171816.1 | -
SUF [2Fe-2S] Synthesis II | ATP + Flavin adenine dinucleotide reduced + 2 Fe2+ + H2O + SufBCD with bound [2Fe-2S] cluster + 2 SufSE with bound sulfur => ADP + Flavin adenine dinucleotide oxidized + 7 H+ + Phosphate + SufBCD with two bound [2Fe-2S] clusters + 2 SufSE sulfur acceptor complex | cytosol | - | - | -
SUF [4Fe-4S] Reduction | Flavin adenine dinucleotide reduced + 2 H+ + SufBCD with two bound [2Fe-2S] clusters => Flavin adenine dinucleotide oxidized + SufBCD with bound [4Fe-4S] cluster | cytosol | - | WP_036171806.1 and WP_036171809.1 and WP_036171813.1 | -
SUF [4Fe-4S] Transfer | 4 H+ + SufBCD with bound [4Fe-4S] cluster => [4Fe-4S] iron-sulfur cluster + SufBCD scaffold complex | cytosol | - | WP_036164461.1 and WP_036171806.1 and WP_036171809.1 and WP_036171813.1 | -
SUF Cysteine desulfuration | L-Cysteine + SufSE sulfur acceptor complex => L-Alanine + SufSE with bound sulfur | cytosol | - | WP_036170043.1 and WP_036171816.1 | -
SUF [2Fe-2S] Transfer | 4 H+ + SufBCD with bound [2Fe-2S] cluster => [2Fe-2S] iron-sulfur cluster + SufBCD scaffold complex | cytosol | - | WP_036164461.1 and WP_036171806.1 and WP_036171809.1 and WP_036171813.1 | -
Ferrochelatase | Fe2+ + Protoporphyrin => 2 H+ + Protoheme | cytosol | 4.99.1.1 | WP_036168791.1 | -
3-methyl-2-oxobutanoate hydroxymethyltransferase | 3-Methyl-2-oxobutanoate + H2O + 5,10-Methylenetetrahydrofolate => 2-Dehydropantoate + 5,6,7,8-Tetrahydrofolate | cytosol | 2.1.2.11 | WP_036166939.1 | -
2-dehydropantoate 2-reductase | 2-Dehydropantoate + H+ + Nicotinamide adenine dinucleotide phosphate - reduced => Nicotinamide adenine dinucleotide phosphate + (R)-Pantoate | cytosol | 1.1.1.169 | - | -
NAD diphosphatase | H2O + Nicotinamide adenine dinucleotide => AMP + 2 H+ + NMN | cytosol | 3.6.1.9 | WP_036164571.1 or WP_036170973.1 | -
Nicotinamide-nucleotide adenylyltransferase | ATP + H+ + NMN => Nicotinamide adenine dinucleotide + Diphosphate | cytosol | 2.7.7.18 | WP_036165369.1 | -
NAD kinase | ATP + Nicotinamide adenine dinucleotide => ADP + H+ + Nicotinamide adenine dinucleotide phosphate | cytosol | 2.7.1.23 | WP_036165579.1 | -
NAD synthase (nh3) | ATP + Deamino-NAD+ + Ammonium => AMP + H+ + Nicotinamide adenine dinucleotide + Diphosphate | cytosol | 6.3.1.5 | WP_036169359.1 or WP_036171200.1 | -
Nmn hydrolysis | H2O + NMN => Phosphate + N Ribosylnicotinamide C11H15N2O5 | extracellular space | 3.1.3.5 | WP_036170597.1 | -
Phosphopantothenoylcysteine decarboxylase | N-((R)-4-Phosphopantothenoyl)-L-cysteine + H+ => CO2 + Pantetheine 4'-phosphate | cytosol | 4.1.1.36 | - | -
Pantetheine-phosphate adenylyltransferase | ATP + H+ + Pantetheine 4'-phosphate => Dephospho-CoA + Diphosphate | cytosol | 2.7.7.3 | WP_036169825.1 | -
Dephospho-CoA kinase | ATP + Dephospho-CoA => ADP + Coenzyme A + H+ | cytosol | 2.7.1.24 | WP_036169396.1 | -
Pyridoxal kinase | ATP + Pyridoxal => ADP + H+ + Pyridoxal 5'-phosphate | cytosol | 2.7.1.35 | - | -
Ribosylnicotinamide kinase | ATP + N Ribosylnicotinamide C11H15N2O5 => ADP + H+ + NMN | cytosol | 2.7.1.22 | WP_084073562.1 | -
Tyrosine lyase | S-Adenosyl-L-methionine + Nicotinamide adenine dinucleotide phosphate - reduced + L-Tyrosine => P-Cresol + 5'-Deoxyadenosine + Dehydroglycine + H+ + L-Methionine + Nicotinamide adenine dinucleotide phosphate | cytosol | 4.1.99.19 | WP_036169597.1 | -
Coproporphyrinogen oxidase (O2 required) | Coproporphyrinogen III + 2 H+ + O2 => 2 CO2 + 2 H2O + Protoporphyrinogen IX | cytosol | 1.3.3.3 | WP_052116257.1 | -
Protoporphyrinogen oxidase (aerobic) | 1.5 O2 + Protoporphyrinogen IX => 3 H2O + Protoporphyrin | cytosol | 1.3.3.4 | WP_036167874.1 | -
Oxygen Independent coproporphyrinogen-III oxidase | 2 S-Adenosyl-L-methionine + Coproporphyrinogen III => 2 CO2 + 2 5'-Deoxyadenosine + 2 L-Methionine + Protoporphyrinogen IX | cytosol | 1.3.99.22 | WP_036165956.1 or WP_036169300.1 | -
Glutamate-1-semialdehyde aminotransferase | L-Glutamate 1-semialdehyde <=> 5-Amino-4-oxopentanoate | cytosol | 5.4.3.8 | WP_036170766.1 | -
Porphobilinogen synthase | 2 5-Amino-4-oxopentanoate => H+ + 2 H2O + Porphobilinogen | cytosol | 4.2.1.24 | WP_036168635.1 | -
Hydroxymethylbilane synthase | H2O + 4 Porphobilinogen => Hydroxymethylbilane + 4 Ammonium | cytosol | 4.3.1.8 | WP_036171480.1 | -
Uroporphyrinogen-III synthase | Hydroxymethylbilane => H2O + Uroporphyrinogen III | cytosol | 4.2.1.75 | - | -
Uroporphyrinogen decarboxylase (uroporphyrinogen III) | 4 H+ + Uroporphyrinogen III => 4 CO2 + Coproporphyrinogen III | cytosol | 4.1.1.37 | WP_036171951.1 | -
Glutamyl-tRNA reductase | L-Glutamyl-tRNA(Glu) + H+ + Nicotinamide adenine dinucleotide phosphate - reduced => L-Glutamate 1-semialdehyde + Nicotinamide adenine dinucleotide phosphate + TRNA (Glu) | cytosol | 1.2.1.70 | WP_052116212.1 | -
Glutamyl-tRNA synthetase | ATP + L-Glutamate + TRNA (Glu) => AMP + L-Glutamyl-tRNA(Glu) + Diphosphate | cytosol | 6.1.1.24 | WP_036165426.1 or WP_036167142.1 | -